Thiamine metabolism - Geomonas paludis
KEGG pathway gpl00730
Organism: Geomonas paludis (Prokaryotes > Bacteria > Thermodesulfobacteriota > Geomonas)
Projected from a reference pathway through KEGG orthologs, so not all of it need apply to this organism.
Class: Metabolism > Metabolism of cofactors and vitamins

Thiamine biosynthesis, prokaryotes, AIR (+ DXP/tyrosine) => TMP/TPP (module M00127, partly present)
Step 1: Sulfur-carrier protein => Adenylyl-[sulfur-carrier protein]. Reaction R07459. No gene is listed for this step.
Step 2: Adenylyl-[sulfur-carrier protein] => Thiocarboxy-[sulfur-carrier protein]. Reaction R07461. No gene is listed for this step.
Step 3: New starting compound: L-Tyrosine => Iminoglycine. Reaction R10246. No gene is listed for this step.
Step 4: 1-Deoxy-D-xylulose 5-phosphate + Iminoglycine + Thiocarboxy-[sulfur-carrier protein] => 2-[(2R,5Z)-2-Carboxy-4-methylthiazol-5(2H)-ylidene]ethyl phosphate. 1-Deoxy-D-xylulose 5-phosphate + Iminoglycine + Thiocarboxy-[sulfur-carrier protein] <=> 2-[(2R,5Z)-2-Carboxy-4-methylthiazol-5(2H)-ylidene]ethyl phosphate + Sulfur-carrier protein + 2 H2O (R10247, EC 2.8.1.10). Catalysed by thiazole synthase: M1B72_18425.
Step 5: 2-[(2R,5Z)-2-Carboxy-4-methylthiazol-5(2H)-ylidene]ethyl phosphate => 2-(2-Carboxy-4-methylthiazol-5-yl)ethyl phosphate. Reaction R09977. No gene is listed for this step.
Step 6: New starting compound: Aminoimidazole ribotide => 4-Amino-2-methyl-5-(phosphooxymethyl)pyrimidine. Aminoimidazole ribotide + S-Adenosyl-L-methionine <=> 4-Amino-2-methyl-5-(phosphooxymethyl)pyrimidine + 5'-Deoxyadenosine + L-Methionine + Formate + CO (R03472, EC 4.1.99.17). Catalysed by phosphomethylpyrimidine synthase: thiC (M1B72_03260).
Step 7: 4-Amino-2-methyl-5-(phosphooxymethyl)pyrimidine => 4-Amino-5-hydroxymethyl-2-methylpyrimidine diphosphate. ATP + 4-Amino-2-methyl-5-(phosphooxymethyl)pyrimidine <=> ADP + 4-Amino-5-hydroxymethyl-2-methylpyrimidine diphosphate (R04509, EC 2.7.4.7). Catalysed by hydroxymethylpyrimidine kinase / phosphomethylpyrimidine kinase / thiamine-phosphate diphosphorylase: thiD (M1B72_03265).
Step 8: 4-Amino-5-hydroxymethyl-2-methylpyrimidine diphosphate + 2-(2-Carboxy-4-methylthiazol-5-yl)ethyl phosphate => Thiamin monophosphate. 4-Amino-5-hydroxymethyl-2-methylpyrimidine diphosphate + 2-(2-Carboxy-4-methylthiazol-5-yl)ethyl phosphate <=> Thiamin monophosphate + Diphosphate + CO2 (R10712, EC 2.5.1.3). Catalysed by thiamine-phosphate pyrophosphorylase: thiE (M1B72_18430); hydroxymethylpyrimidine kinase / phosphomethylpyrimidine kinase / thiamine-phosphate diphosphorylase: thiD.
Step 9: Thiamin monophosphate => Thiamin diphosphate. ATP + Thiamin monophosphate <=> ADP + Thiamin diphosphate (R00617, EC 2.7.4.16). Catalysed by thiamine-monophosphate kinase: thiL (M1B72_18660).

Thiamine salvage pathway, HMP/HET => TMP (module M00899, partly present)
Step 1: 5-(2-Hydroxyethyl)-4-methylthiazole => 4-Methyl-5-(2-phosphooxyethyl)thiazole. Reaction R04448. No gene is listed for this step.
Step 2: New starting compound: 4-Amino-5-hydroxymethyl-2-methylpyrimidine => 4-Amino-2-methyl-5-(phosphooxymethyl)pyrimidine. ATP + 4-Amino-5-hydroxymethyl-2-methylpyrimidine <=> ADP + 4-Amino-2-methyl-5-(phosphooxymethyl)pyrimidine (R03471, EC 2.7.1.49). Catalysed by hydroxymethylpyrimidine kinase / phosphomethylpyrimidine kinase / thiamine-phosphate diphosphorylase: thiD.
Step 3: 4-Amino-2-methyl-5-(phosphooxymethyl)pyrimidine => 4-Amino-5-hydroxymethyl-2-methylpyrimidine diphosphate. Reaction R04509 (thiD), as in step 7 of module M00127.
Step 4: 4-Amino-5-hydroxymethyl-2-methylpyrimidine diphosphate + 4-Methyl-5-(2-phosphooxyethyl)thiazole => Thiamin monophosphate. 4-Amino-5-hydroxymethyl-2-methylpyrimidine diphosphate + 4-Methyl-5-(2-phosphooxyethyl)thiazole <=> Diphosphate + Thiamin monophosphate (R03223, EC 2.5.1.3). Catalysed by thiamine-phosphate pyrophosphorylase: thiE; hydroxymethylpyrimidine kinase / phosphomethylpyrimidine kinase / thiamine-phosphate diphosphorylase: thiD.

Further reactions
Thiamin monophosphate => Thiamine. Thiamin monophosphate + H2O <=> Thiamine + Orthophosphate (R02135, EC 3.1.3.100). Catalysed by ribosome biogenesis GTPase / thiamine phosphate phosphatase: rsgA (M1B72_15850).
Thiamin diphosphate => Thiamin monophosphate. Thiamin diphosphate + H2O <=> Thiamin monophosphate + Orthophosphate (R00615, EC 3.6.1.-). Catalysed by ribosome biogenesis GTPase / thiamine phosphate phosphatase: rsgA.
Thiamin diphosphate => Thiamin triphosphate. Thiamin diphosphate + ADP <=> Thiamin triphosphate + AMP (R11319, EC 2.7.4.3). Catalysed by adenylate kinase: M1B72_04510.
D-Glyceraldehyde 3-phosphate + Pyruvate => 1-Deoxy-D-xylulose 5-phosphate. Pyruvate + D-Glyceraldehyde 3-phosphate <=> 1-Deoxy-D-xylulose 5-phosphate + CO2 (R05636, EC 2.2.1.7). Catalysed by 1-deoxy-D-xylulose-5-phosphate synthase: dxs (M1B72_06000), dxs (M1B72_17025).
[Enzyme]-cysteine + L-Cysteine => [Enzyme]-S-sulfanylcysteine. [Enzyme]-cysteine + L-Cysteine <=> [Enzyme]-S-sulfanylcysteine + L-Alanine (R07460, EC 2.8.1.7). Catalysed by cysteine desulfurase: nifS (M1B72_07735), M1B72_09920.
